Chorismate biosynthesis in Chryseobacterium indologenes

Class: Metabolic intermediate biosynthesis. Proteins placed by automatic annotation (unreviewed entries).

Sub-pathway: chorismate from D-erythrose 4-phosphate and phosphoenolpyruvate
Step 3 of 7: 3-dehydroquinate dehydratase (EC 4.2.1.10). Genes: aroQ (AOB46_14760, A0A0N0IV84)
  3-dehydroquinate = 3-dehydroshikimate + H2O [RHEA:21096]
Step 5 of 7: shikimate kinase (EC 2.7.1.71). Genes: aroK (AOB46_16200, A0A0N0ZT35)
  shikimate + ATP = 3-phosphoshikimate + ADP + H(+) [RHEA:13121]
Step 6 of 7: 3-phosphoshikimate 1-carboxyvinyltransferase (EC 2.5.1.19). Genes: AOB46_19640 (A0A0N0ZTF8)
  3-phosphoshikimate + phosphoenolpyruvate = 5-O-(1-carboxyvinyl)-3-phosphoshikimate + phosphate [RHEA:21256]
Step 7 of 7: chorismate synthase (EC 4.2.3.5). Genes: aroC (AOB46_07150, A0A0N0IX62)
  5-O-(1-carboxyvinyl)-3-phosphoshikimate = chorismate + phosphate [RHEA:21020]
